Phytohormone action > ethylene > biosynthesis > substrate adaptor of regulatory CUL3-BTB ubiquitin ligase (ETO)
Marchantia polymorpha, MapMan bin assignment (MapMan store resource 538)

Identifier: 11.5.1.3
Parent bin: Phytohormone action > ethylene > biosynthesis

Genes assigned to this bin (1):
- mapoly0179s0025
